16S rRNA modification in Glaciibacter superstes SW19

Genome GCF_030866825.1 (Actinomycetota); 11 of 16 orthologous groups present.

- RsmA, 16S rRNA A1518 and A1519 N6-dimethyltransferase RsmA/KsgA/DIM1 (COG0030; EC 2.1.1.182): QU604_RS15630 (WP_308465541.1, 292 aa)
  adenosine(1518)/adenosine(1519) in 16S rRNA + 4 S-adenosyl-L-methionine = N(6)-dimethyladenosine(1518)/N(6)-dimethyladenosine(1519) in 16S rRNA + 4 S-adenosyl-L-homocysteine + 4 H(+)
- RsmB, 16S rRNA C967 or C1407 C5-methylase, RsmB/RsmF family (COG0144; EC 2.1.1.176): QU604_RS10890 (WP_308468823.1, 459 aa)
  cytidine(967) in 16S rRNA + S-adenosyl-L-methionine = 5-methylcytidine(967) in 16S rRNA + S-adenosyl-L-homocysteine + H(+)
- RsmC, 16S rRNA G1207 or 23S rRNA G1835 methylase RsmC/RlmG (COG2813; EC 2.1.1.172;EC 2.1.1.174): QU604_RS08660 (WP_308468408.1, 204 aa), QU604_RS21270 (WP_308466601.1, 445 aa)
  guanosine(1207) in 16S rRNA + S-adenosyl-L-methionine = N(2)-methylguanosine(1207) in 16S rRNA + S-adenosyl-L-homocysteine + H(+); guanosine(1835) in 23S rRNA + S-adenosyl-L-methionine = N(2)-methylguanosine(1835) in 23S rRNA + S-adenosyl-L-homocysteine + H(+)
- RsmD, 16S rRNA G966 N2-methylase RsmD (COG0742; EC 2.1.1.171): QU604_RS12775 (WP_308465009.1, 194 aa)
  guanosine(966) in 16S rRNA + S-adenosyl-L-methionine = N(2)-methylguanosine(966) in 16S rRNA + S-adenosyl-L-homocysteine + H(+)
- RsmE, 16S rRNA U1498 N3-methylase RsmE (COG1385; EC 2.1.1.193): QU604_RS11725 (WP_308464814.1, 248 aa)
  uridine(1498) in 16S rRNA + S-adenosyl-L-methionine = N(3)-methyluridine(1498) in 16S rRNA + S-adenosyl-L-homocysteine + H(+)
- RsmG, 16S rRNA G527 N7-methylase RsmG (COG0357; EC 2.1.1.170): QU604_RS22075 (WP_308466750.1, 211 aa)
  guanosine(527) in 16S rRNA + S-adenosyl-L-methionine = N(7)-methylguanosine(527) in 16S rRNA + S-adenosyl-L-homocysteine
- RmsH, 16S rRNA C1402 N4-methylase RsmH (COG0275; EC 2.1.1.199): QU604_RS09970 (WP_308468650.1, 317 aa)
  cytidine(1402) in 16S rRNA + S-adenosyl-L-methionine = N(4)-methylcytidine(1402) in 16S rRNA + S-adenosyl-L-homocysteine + H(+)
- RsmI, 16S rRNA C1402 (ribose-2'-O) methylase RsmI (COG0313; EC 2.1.1.198): QU604_RS15650 (WP_308465545.1, 289 aa)
  cytidine(1402) in 16S rRNA + S-adenosyl-L-methionine = 2'-O-methylcytidine(1402) in 16S rRNA + S-adenosyl-L-homocysteine + H(+)
- RimM, 16S rRNA maturation factor RimM (COG0806): QU604_RS12620 (WP_308464980.1, 222 aa)
- RsuA, 16S rRNA U516 or 23S rRNA U2605 pseudouridylate synthase RsuA (COG1187; EC 5.4.99.19): QU604_RS08880 (WP_308468883.1, 266 aa)
  uridine(516) in 16S rRNA = pseudouridine(516) in 16S rRNA
- YbeY, 16S rRNA maturation RNase YbeY (COG0319): QU604_RS11715 (WP_308464813.1, 153 aa)
Not found in this genome: IMP4 (COG2136), Nop10 (COG2260), Tsr3 (COG2042), GAR1 (COG3277), RlmE (COG0293)
